L-methionine biosynthesis via salvage pathway in Nitrincola tibetensis

Class: Amino-acid biosynthesis. Proteins placed by automatic annotation (unreviewed entries).

Sub-pathway: S-methyl-5-thio-alpha-D-ribose 1-phosphate from S-methyl-5'-thioadenosine (hydrolase route)
Step 1 of 2: adenosylhomocysteine nucleosidase (EC 3.2.2.9); methylthioadenosine nucleosidase (EC 3.2.2.16). Genes: mtnN (DN062_03680, A0A364NQM0)
  S-methyl-5'-thioadenosine + H2O = 5-(methylsulfanyl)-D-ribose + adenine [RHEA:13617]
  S-adenosyl-L-homocysteine + H2O = S-(5-deoxy-D-ribos-5-yl)-L-homocysteine + adenine [RHEA:17805]
  5'-deoxyadenosine + H2O = 5-deoxy-D-ribose + adenine [RHEA:29859]

Sub-pathway: S-methyl-5-thio-alpha-D-ribose 1-phosphate from S-methyl-5'-thioadenosine (phosphorylase route)
Step 1 of 1: S-methyl-5'-thioadenosine phosphorylase (EC 2.4.2.28). Genes: mtnP (DN062_05480, A0A364NP96)
  S-methyl-5'-thioadenosine + phosphate = 5-(methylsulfanyl)-alpha-D-ribose 1-phosphate + adenine [RHEA:11852]
